Ionotropic activity of kainate receptors

Organism: Drosophila melanogaster
Source: Reactome R-DME-451306

Inferred computationally, by protein orthology, from the curated human pathway; names of forms and residue numbers follow that pathway's proteins.

Evidence (PubMed): 16847640

Part of: Activation of kainate receptors upon glutamate binding
Sub-pathways:
- Activation of Na-permeable kainate receptors
- Activation of Ca-permeable Kainate Receptor

Genes (sub-pathways included) (22): CG11155, CG31960, CG7646, Ekar, GluRIIA, GluRIIB, GluRIIC, GluRIID, GluRIIE, Grik, Ir21a, Ir75d, KaiR1D, Nca, TpnC25D, TpnC4, TpnC41C, TpnC47D, TpnC73F, azot, clumsy, dlg1